Pathway: Various types of N-glycan biosynthesis - Plutella xylostella (diamondback moth)
KEGG pathway pxy00513
Organism: Plutella xylostella (diamondback moth) (Eukaryotes > Animals > Insects > Lepidoptera)
The steps and any description are KEGG's general ones. This genome's genes are matched to them by orthology.
Class: Metabolism > Glycan biosynthesis and metabolism

Reactions:
* (Glc)3 (GlcNAc)2 (Man)9 (PP-Dol)1 + Protein asparagine => Dolichyl diphosphate + (Glc)3 (GlcNAc)2 (Man)9 (Asn)1. Protein asparagine + G00008 <=> Dolichyl diphosphate + G00009 (R05976, EC 2.4.99.18). Catalysed by dolichyl-diphosphooligosaccharide---protein glycosyltransferase: Stt3B (105380797); dolichyl-diphosphooligosaccharide---protein glycosyltransferase subunit 1 (ribophorin I): LOC105393046 (105393046); dolichyl-diphosphooligosaccharide---protein glycosyltransferase subunit 2 (ribophorin II): OstDelta (105382589); dolichyl-diphosphooligosaccharide---protein glycosyltransferase subunit DAD1/OST2: Dad1 (105390295); dolichyl-diphosphooligosaccharide---protein glycosyltransferase subunit DDOST/WBP1: Ost48 (105391032); dolichyl-diphosphooligosaccharide---protein glycosyltransferase subunit MAGT1/TUSC3: Ostgamma (105390387), LOC105381326 (105381326); oligosaccharyltransferase complex subunit OSTC: 105384354; transmembrane protein 258: kud (105384002).
* (GlcNAc)2 (Man)9 (Asn)1 => (GlcNAc)2 (Man)8 (Asn)1. H2O + G00011 <=> D-Mannose + G10694 (R06722, EC 3.2.1.209). Catalysed by endoplasmic reticulum Man9GlcNAc2 1,2-alpha-mannosidase: alpha-Man-Ib (125491206).
* (GlcNAc)2 (Man)8 (Asn)1 => (GlcNAc)2 (Man)5 (Asn)1. G10694 + 3 H2O <=> G00012 + 3 D-Mannose (R12479, EC 3.2.1.113). Catalysed by mannosyl-oligosaccharide alpha-1,2-mannosidase: 105387263.
* (GlcNAc)2 (Man)5 (Asn)1 => (GlcNAc)3 (Man)5 (Asn)1. UDP-N-acetyl-D-glucosamine + G00012 <=> UDP + G00013 (R05983, EC 2.4.1.101). Catalysed by alpha-1,3-mannosyl-glycoprotein beta-1,2-N-acetylglucosaminyltransferase: gly (105381303).
* (GlcNAc)3 (Man)5 (Asn)1 => (GlcNAc)3 (Man)3 (Asn)1. G00013 + 2 H2O <=> G00014 + 2 alpha-D-Mannose (R05984, EC 3.2.1.114). Catalysed by alpha-mannosidase II: alpha-Man-IIa (105380392).
* (GlcNAc)3 (Man)3 (Asn)1 => (GlcNAc)4 (Man)3 (Asn)1. UDP-N-acetyl-D-glucosamine + G00014 <=> UDP + G00015 (R05985, EC 2.4.1.143). Catalysed by alpha-1,6-mannosyl-glycoprotein beta-1,2-N-acetylglucosaminyltransferase: Mgat2 (105387933), LOC105389083 (105389083), LOC105387461 (105387461).
* (GlcNAc)4 (Man)3 (Asn)1 => Core fucose. GDP-L-fucose + G00015 <=> GDP + Core fucose (R05988, EC 2.4.1.68). Catalysed by glycoprotein 6-alpha-L-fucosyltransferase: FucT6 (105386852).
* (GlcNAc)3 (Man)3 (Asn)1 => (GlcNAc)3 (LFuc)1 (Man)3 (Asn)1. GDP-L-fucose + G00014 <=> GDP + G10770 (R09319, EC 2.4.1.68). Catalysed by glycoprotein 6-alpha-L-fucosyltransferase: FucT6.
* (Gal)1 (GlcNAc)3 (LFuc)1 (Man)3 (Asn)1 => (Gal)1 (GlcNAc)2 (LFuc)1 (Man)3 (Asn)1. G13057 + H2O <=> N-Acetyl-D-glucosamine + G13058 (R09323, EC 3.2.1.52). Catalysed by hexosaminidase: LOC105391356 (105391356), LOC105391362 (105391362), LOC105386348 (105386348).
* (Gal)1 (GlcNAc)2 (LFuc)1 (Man)3 (Asn)1 => (Gal)1 (GlcNAc)2 (LFuc)2 (Man)3 (Asn)1. GDP-L-fucose + G13058 <=> GDP + G13059 (R09324, EC 2.4.1.-). Catalysed by alpha-1,3-fucosyltransferase: 105386192, 105386194, 105389719, 105385799, 105385802, 105390917, 105394244, 125490879, 119692952, 125490926.
* UDP-N-acetyl-D-glucosamine + N-Acetyl-D-glucosaminyldiphosphodolichol <=> UDP + N,N'-Chitobiosyldiphosphodolichol (R05970, EC 2.4.1.141). Catalysed by beta-1,4-N-acetylglucosaminyltransferase: LOC105386462 (105386462); beta-1,4-N-acetylglucosaminyltransferase: Alg14 (105390630).
* GDP-D-mannose + N,N'-Chitobiosyldiphosphodolichol <=> GDP + G00003 (R05972, EC 2.4.1.142). Catalysed by beta-1,4-mannosyltransferase: Alg1 (105383608).
* GDP-D-mannose + G00003 <=> GDP + G00004 (R05973, EC 2.4.1.132). Catalysed by alpha-1,3/alpha-1,6-mannosyltransferase: Alg2 (105390412).
* G00005 + GDP-D-mannose <=> G10526 + GDP (R06127, EC 2.4.1.131). Catalysed by alpha-1,2-mannosyltransferase: Alg11 (105393383).
* G10526 + GDP-D-mannose <=> G00006 + GDP (R06128, EC 2.4.1.131). Catalysed by alpha-1,2-mannosyltransferase: Alg11.
* GDP-D-mannose + G00004 <=> GDP + G00005 (R06238, EC 2.4.1.257). Catalysed by alpha-1,3/alpha-1,6-mannosyltransferase: Alg2.
* Dolichyl phosphate D-mannose + G00006 <=> Dolichyl phosphate + G10595 (R06258, EC 2.4.1.258). Catalysed by alpha-1,3-mannosyltransferase: Alg3 (105398112).
* Dolichyl phosphate D-mannose + G10596 <=> Dolichyl phosphate + G10597 (R06260, EC 2.4.1.260). Catalysed by alpha-1,6-mannosyltransferase: Alg12 (105392967).

Interactions and regulation (reference wiring, genes placed by orthology):
* alpha-Man-Ib is linked to 105387263 [MAN1A_C] (relation type not given).
* 105387263 [MAN1A_C] is linked to gly (relation type not given).
* gly is linked to alpha-Man-IIa (relation type not given).
* alpha-Man-IIa is linked to Mgat2/LOC105389083/LOC105387461 (relation type not given).

Other genes on the map:
* Hexo2 (105396097): chitooligosaccharidolytic beta-N-acetylglucosaminidase [K12373; EC 3.2.1.52]
* 105384717: chitooligosaccharidolytic beta-N-acetylglucosaminidase [K12373; EC 3.2.1.52]
* 105384707: chitooligosaccharidolytic beta-N-acetylglucosaminidase isoform X1 [K12373; EC 3.2.1.52]

Modules complete in this genome:
* N-glycosylation by oligosaccharyltransferase (M00072)
